# Amino acid metabolism > degradation > branched-chain amino acid > acyl-CoA dehydrogenase oxidation > electron transfer flavoprotein-ubiquinone oxidoreductase (ETF-QO)

Organism: Oryza sativa ssp. indica
Source: MapMan bin assignment (PLAZA 5.0)

Genes assigned to this bin (1):
- OsR498G1019038500.01

Identifier: 4.2.7.8.2
Parent bin: Amino acid metabolism > degradation > branched-chain amino acid > acyl-CoA dehydrogenase oxidation
